A KEGG organism pathway
Organism: Dehalobacter restrictus (Prokaryotes > Bacteria > Clostridia > Dehalobacter)
The steps and any description are KEGG's general ones. This genome's genes are matched to them by orthology.

[Reaction sequence 1 (genes listed for only part of it)]
Step 1: Malonyl-[acyl-carrier protein] => Malonyl-[acp] methyl ester. Reaction R09543. No gene is listed for this step.
Step 2: Malonyl-[acp] methyl ester => 3-Ketoglutaryl-[acp] methyl ester. Malonyl-[acp] methyl ester + Malonyl-[acyl-carrier protein] <=> 3-Ketoglutaryl-[acp] methyl ester + CO2 + Acyl-carrier protein (R10115, EC 2.3.1.179). Catalysed by 3-oxoacyl-[acyl-carrier-protein] synthase II: DEHRE_13360.
Step 3: 3-Ketoglutaryl-[acp] methyl ester => 3-Hydroxyglutaryl-[acp] methyl ester. 3-Ketoglutaryl-[acp] methyl ester + NADPH + H+ <=> 3-Hydroxyglutaryl-[acp] methyl ester + NADP+ (R10116, EC 1.1.1.100). Catalysed by 3-oxoacyl-[acyl-carrier protein] reductase: DEHRE_13365.
Step 4: 3-Hydroxyglutaryl-[acp] methyl ester => Enoylglutaryl-[acp] methyl ester. 3-Hydroxyglutaryl-[acp] methyl ester <=> Enoylglutaryl-[acp] methyl ester + H2O (R10117, EC 4.2.1.59). Catalysed by 3-hydroxyacyl-[acyl-carrier-protein] dehydratase: DEHRE_13350.
Step 5: Enoylglutaryl-[acp] methyl ester => Glutaryl-[acp] methyl ester. Reaction R10118. No gene is listed for this step.
Step 6: Glutaryl-[acp] methyl ester => 3-Ketopimeloyl-[acp] methyl ester. Glutaryl-[acp] methyl ester + Malonyl-[acyl-carrier protein] <=> 3-Ketopimeloyl-[acp] methyl ester + CO2 + Acyl-carrier protein (R10119, EC 2.3.1.179). Catalysed by 3-oxoacyl-[acyl-carrier-protein] synthase II: DEHRE_13360.
Step 7: 3-Ketopimeloyl-[acp] methyl ester => 3-Hydroxypimeloyl-[acp] methyl ester. 3-Ketopimeloyl-[acp] methyl ester + NADPH + H+ <=> 3-Hydroxypimeloyl-[acp] methyl ester + NADP+ (R10120, EC 1.1.1.100). Catalysed by 3-oxoacyl-[acyl-carrier protein] reductase: DEHRE_13365.
Step 8: 3-Hydroxypimeloyl-[acp] methyl ester => Enoylpimeloyl-[acp] methyl ester. 3-Hydroxypimeloyl-[acp] methyl ester <=> Enoylpimeloyl-[acp] methyl ester + H2O (R10121, EC 4.2.1.59). Catalysed by 3-hydroxyacyl-[acyl-carrier-protein] dehydratase: DEHRE_13350.
Step 9: Enoylpimeloyl-[acp] methyl ester => Pimeloyl-[acyl-carrier protein] methyl ester. Reaction R10122. No gene is listed for this step.
Step 10: Pimeloyl-[acyl-carrier protein] methyl ester => Pimeloyl-[acyl-carrier protein]. Reaction R09725. No gene is listed for this step.

[Further reactions]
Dethiobiotin => Biotin. Dethiobiotin + Sulfur donor + 2 S-Adenosyl-L-methionine + 2 e- + 2 H+ <=> Biotin + 2 L-Methionine + 2 5'-Deoxyadenosine (R01078, EC 2.8.1.6). Catalysed by biotin synthase: DEHRE_03625.
Biotin => Biotinyl-5'-AMP. ATP + Biotin <=> Diphosphate + Biotinyl-5'-AMP (R01074, EC 6.3.4.15). Catalysed by BirA family transcriptional regulator, biotin operon repressor / biotin---[acetyl-CoA-carboxylase] ligase: DEHRE_13330.
Biotinyl-5'-AMP => Holo-[carboxylase]. Biotinyl-5'-AMP + Apo-[carboxylase] <=> AMP + Holo-[carboxylase] (R05145, EC 6.3.4.15). Catalysed by BirA family transcriptional regulator, biotin operon repressor / biotin---[acetyl-CoA-carboxylase] ligase: DEHRE_13330.

The pathway described above: Biotin metabolism - Dehalobacter restrictus
KEGG pathway drs00780
Class: Metabolism > Metabolism of cofactors and vitamins
